Organism: Nicotiana tabacum
Source: PlantRegMap

Genes with the motif in their promoter (720):
LOC107758914, LOC107758977, LOC107759187, LOC107759392, LOC107759482, LOC107759565, LOC107759611, LOC107759870, LOC107760047, LOC107760080, LOC107760256, LOC107760484, LOC107760527, LOC107760626, LOC107760635, LOC107760670, LOC107760843, LOC107760951, LOC107760956, LOC107760978, LOC107761006, LOC107761031, LOC107761049, LOC107761331, LOC107761391,
LOC107761527, LOC107761538, LOC107761698, LOC107761725, LOC107761866, LOC107761963, LOC107762029, LOC107762187, LOC107762220, LOC107762336, LOC107762414, LOC107762569, LOC107762613, LOC107762618, LOC107762669, LOC107762811, LOC107763258, LOC107763272, LOC107763286, LOC107763305, LOC107763431, LOC107763727, LOC107764406, LOC107764518, LOC107764545,
LOC107764701, LOC107764828, LOC107764831, LOC107764859, LOC107764927, LOC107765155, LOC107765292, LOC107765437, LOC107765472, LOC107765475, LOC107765511, LOC107765576, LOC107765892, LOC107766267, LOC107766601, LOC107766804, LOC107766850, LOC107766902, LOC107766972, LOC107766973, LOC107767077, LOC107767451, LOC107767722, LOC107767781, LOC107768203,
LOC107768237, LOC107768506, LOC107768533, LOC107768580, LOC107768615, LOC107768777, LOC107768825, LOC107768916, LOC107769038, LOC107769162, LOC107769279, LOC107769281, LOC107769287, LOC107769356, LOC107769527, LOC107769609, LOC107769672, LOC107769698, LOC107769759, LOC107769922, LOC107769923, LOC107769932, LOC107770015, LOC107770232, LOC107770329,
LOC107770443, LOC107770781, LOC107770783, LOC107771016, LOC107771202, LOC107771229, LOC107771342, LOC107771476, LOC107771695, LOC107771726, LOC107771775, LOC107772105, LOC107772109, LOC107772460, LOC107772594, LOC107772743, LOC107772930, LOC107773090, LOC107773310, LOC107773337, LOC107773494, LOC107773562, LOC107773988, LOC107774235, LOC107774383,
LOC107774934, LOC107775000, LOC107775024, LOC107775060, LOC107775147, LOC107775258, LOC107775318, LOC107775478, LOC107775626, LOC107775960, LOC107776024, LOC107776037, LOC107776134, LOC107776140, LOC107776173, LOC107776184, LOC107776205, LOC107776229, LOC107776508, LOC107776657, LOC107776693, LOC107776755, LOC107776964, LOC107776987, LOC107777396,
LOC107777615, LOC107777652, LOC107777772, LOC107777799, LOC107777858, LOC107777906, LOC107778050, LOC107778252, LOC107778297, LOC107778361, LOC107778369, LOC107778381, LOC107778471, LOC107778550, LOC107778615, LOC107778640, LOC107778659, LOC107778671, LOC107778690, LOC107778801, LOC107778993, LOC107779159, LOC107779187, LOC107779210, LOC107779325,
LOC107779410, LOC107779560, LOC107779589, LOC107779723, LOC107779762, LOC107779864, LOC107779904, LOC107779914, LOC107779991, LOC107780027, LOC107780100, LOC107780195, LOC107780322, LOC107780894, LOC107780938, LOC107780970, LOC107780981, LOC107781022, LOC107781258, LOC107781303, LOC107781322, LOC107781387, LOC107781410, LOC107781428, LOC107781532,
LOC107781570, LOC107781783, LOC107781844, LOC107781976, LOC107782162, LOC107782269, LOC107782272, LOC107782362, LOC107782457, LOC107782502, LOC107782565, LOC107782635, LOC107782659, LOC107782685, LOC107782744, LOC107782775, LOC107782881, LOC107782932, LOC107782975, LOC107782976, LOC107783078, LOC107783162, LOC107783203, LOC107783462, LOC107783491,
LOC107783515, LOC107783623, LOC107783780, LOC107783871, LOC107783883, LOC107783934, LOC107783941, LOC107783949, LOC107783979, LOC107784062, LOC107784258, LOC107784268, LOC107784395, LOC107784555, LOC107784596, LOC107784617, LOC107784713, LOC107784757, LOC107784830, LOC107784898, LOC107784952, LOC107785084, LOC107785200, LOC107785259, LOC107785288,
LOC107785405, LOC107785683, LOC107785814, LOC107785852, LOC107785921, LOC107786091, LOC107786099, LOC107786248, LOC107786384, LOC107786747, LOC107786856, LOC107786897, LOC107786900, LOC107786905, LOC107786974, LOC107787071, LOC107787123, LOC107787233, LOC107787246, LOC107787282, LOC107787478, LOC107787635, LOC107787846, LOC107788039, LOC107788135,
LOC107788160, LOC107788305, LOC107788364, LOC107788388, LOC107788447, LOC107788714, LOC107788730, LOC107788783, LOC107788829, LOC107788963, LOC107789017, LOC107789082, LOC107789143, LOC107789207, LOC107789277, LOC107789343, LOC107789489, LOC107789513, LOC107789807, LOC107789920, LOC107790045, LOC107790256, LOC107790315, LOC107790416, LOC107790423,
LOC107790480, LOC107790502, LOC107790538, LOC107790542, LOC107790695, LOC107790707, LOC107790737, LOC107790767, LOC107790963, LOC107790993, LOC107791363, LOC107791539, LOC107791599, LOC107791623, LOC107791662, LOC107791763, LOC107791827, LOC107791937, LOC107791950, LOC107792028, LOC107792236, LOC107792301, LOC107792550, LOC107792569, LOC107792581,
LOC107792594, LOC107792700, LOC107792773, LOC107792815, LOC107792893, LOC107792952, LOC107792974, LOC107792995, LOC107793404, LOC107793415, LOC107793490, LOC107793491, LOC107793546, LOC107793556, LOC107793651, LOC107793741, LOC107793972, LOC107794235, LOC107794263, LOC107794298, LOC107794303, LOC107794508, LOC107794586, LOC107794709, LOC107794732,
LOC107795068, LOC107795223, LOC107795498, LOC107795606, LOC107795621, LOC107795724, LOC107795735, LOC107795767, LOC107795795, LOC107795857, LOC107795878, LOC107795976, LOC107796147, LOC107796152, LOC107796192, LOC107796308, LOC107796481, LOC107796493, LOC107796494, LOC107796533, LOC107796710, LOC107796793, LOC107796811, LOC107796943, LOC107797038,
LOC107797247, LOC107797393, LOC107797429, LOC107797502, LOC107797548, LOC107797571, LOC107797582, LOC107798101, LOC107798300, LOC107798548, LOC107798556, LOC107798613, LOC107798937, LOC107798962, LOC107799505, LOC107799710, LOC107799857, LOC107799866, LOC107799895, LOC107799914, LOC107799972, LOC107800085, LOC107800195, LOC107800260, LOC107800483,
LOC107800510, LOC107800578, LOC107800757, LOC107800892, LOC107800953, LOC107800965, LOC107801073, LOC107801248, LOC107801264, LOC107801350, LOC107801372, LOC107801532, LOC107801708, LOC107802150, LOC107802244, LOC107802259, LOC107802481, LOC107802981, LOC107803274, LOC107803488, LOC107803489, LOC107803500, LOC107803568, LOC107803725, LOC107803929,
LOC107803942, LOC107803963, LOC107804009, LOC107804119, LOC107804293, LOC107804366, LOC107804418, LOC107804691, LOC107804732, LOC107804944, LOC107805001, LOC107805016, LOC107805256, LOC107805282, LOC107805325, LOC107805437, LOC107805484, LOC107805511, LOC107805544, LOC107805805, LOC107805935, LOC107805937, LOC107806034, LOC107806071, LOC107806165,
LOC107806179, LOC107806240, LOC107806487, LOC107806976, LOC107806986, LOC107807051, LOC107807420, LOC107807667, LOC107807761, LOC107807859, LOC107807911, LOC107807988, LOC107808190, LOC107808438, LOC107808448, LOC107808544, LOC107808826, LOC107808939, LOC107808941, LOC107809011, LOC107809169, LOC107809322, LOC107809435, LOC107809464, LOC107809513,
LOC107809564, LOC107809608, LOC107809691, LOC107809696, LOC107809742, LOC107809941, LOC107809976, LOC107810003, LOC107810112, LOC107810256, LOC107810469, LOC107810531, LOC107810558, LOC107810628, LOC107810698, LOC107811178, LOC107811345, LOC107811357, LOC107811461, LOC107811544, LOC107811664, LOC107811836, LOC107811892, LOC107811973, LOC107812057,
LOC107812112, LOC107812179, LOC107812234, LOC107812279, LOC107812310, LOC107812373, LOC107812540, LOC107812638, LOC107812704, LOC107812719, LOC107812907, LOC107812909, LOC107812925, LOC107812965, LOC107813049, LOC107813160, LOC107813293, LOC107813407, LOC107813706, LOC107813744, LOC107813800, LOC107813900, LOC107813926, LOC107814123, LOC107814130,
LOC107814131, LOC107814170, LOC107814422, LOC107814526, LOC107814544, LOC107814683, LOC107814728, LOC107814794, LOC107814850, LOC107814950, LOC107814955, LOC107815498, LOC107815559, LOC107815579, LOC107815824, LOC107815836, LOC107815843, LOC107815848, LOC107816108, LOC107816118, LOC107816242, LOC107816293, LOC107816554, LOC107816947, LOC107817054,
LOC107817177, LOC107817188, LOC107817518, LOC107817678, LOC107817801, LOC107817843, LOC107817852, LOC107817902, LOC107817910, LOC107818055, LOC107818138, LOC107818147, LOC107818286, LOC107818718, LOC107818819, LOC107818866, LOC107818899, LOC107818922, LOC107818935, LOC107818998, LOC107819048, LOC107819160, LOC107819220, LOC107819244, LOC107819366,
LOC107819399, LOC107819432, LOC107819687, LOC107819730, LOC107819835, LOC107819957, LOC107819977, LOC107819991, LOC107820011, LOC107820275, LOC107820351, LOC107820668, LOC107820995, LOC107821125, LOC107821157, LOC107821187, LOC107821194, LOC107821242, LOC107821252, LOC107821265, LOC107821364, LOC107821450, LOC107821584, LOC107821804, LOC107821911,
LOC107822001, LOC107822019, LOC107822029, LOC107822072, LOC107822117, LOC107822157, LOC107822401, LOC107822461, LOC107822530, LOC107822763, LOC107822857, LOC107823061, LOC107823174, LOC107823446, LOC107823482, LOC107823517, LOC107823560, LOC107823581, LOC107823644, LOC107823655, LOC107823741, LOC107823744, LOC107823770, LOC107824003, LOC107824020,
LOC107824074, LOC107824348, LOC107824418, LOC107824669, LOC107824725, LOC107824848, LOC107824970, LOC107824980, LOC107824989, LOC107825764, LOC107825870, LOC107825886, LOC107825928, LOC107826047, LOC107826168, LOC107826268, LOC107826349, LOC107826390, LOC107826527, LOC107826544, LOC107826589, LOC107826627, LOC107826631, LOC107826832, LOC107827010,
LOC107827066, LOC107827085, LOC107827152, LOC107827173, LOC107827238, LOC107827245, LOC107827325, LOC107827339, LOC107827428, LOC107827670, LOC107827722, LOC107827984, LOC107828037, LOC107828062, LOC107828168, LOC107828264, LOC107828396, LOC107828403, LOC107828462, LOC107828579, LOC107828593, LOC107828663, LOC107828683, LOC107828734, LOC107829056,
LOC107829208, LOC107829335, LOC107829353, LOC107829426, LOC107829633, LOC107829712, LOC107829879, LOC107830132, LOC107830217, LOC107830298, LOC107830802, LOC107830988, LOC107831007, LOC107831020, LOC107831376, LOC107831413, LOC107831519, LOC107831562, LOC107831596, LOC107831661, LOC107831762, LOC107831838, LOC107831844, LOC107831881, LOC107831965,
LOC107831975, LOC107831982, LOC107832025, LOC107832104, LOC107832135, LOC107832235, LOC107832278, LOC107832307, LOC107832394, LOC107832490, LOC107832552, LOC107832796, TRNAC-GCA, TRNAD-GUC, TRNAF-GAA, TRNAK-UUU, TRNAP-AGG, TRNAR-UCG, TRNAS-UGA, TRNAW-CCA

Regulon: LOC107769986 targets
